Organism: Solanum tuberosum
Source: MapMan bin assignment (Mercator4 v7, UniTato)

Genes assigned to this bin (1):
- Soltu.DM.04G011800

MapMan bin: Protein modification > lipidation > glycophosphatidylinositol (GPI) anchor addition > GPI pre-assembly > GPI N-acetylglucosamine transferase complex > component *(PIG-Q)
Identifier: 18.3.1.1.1.5
Parent bin: Protein modification > lipidation > glycophosphatidylinositol (GPI) anchor addition > GPI pre-assembly > GPI N-acetylglucosamine transferase complex
